Pentose phosphate pathway - Candidatus Nitrotoga sp. AM1P
KEGG pathway nim00030
Organism: Candidatus Nitrotoga sp. AM1P (Prokaryotes > Bacteria > Betaproteobacteria > Nitrotoga)
Derived from the reference map by orthology, which does not show that the pathway is active here.
Class: Metabolism > Carbohydrate metabolism

The pentose phosphate pathway is a process of glucose turnover that produces NADPH as reducing equivalents and pentoses as essential parts of nucleotides. There are two different phases in the pathway. One is irreversible oxidative phase in which glucose-6P is converted to ribulose-5P by oxidative decarboxylation, and NADPH is generated. The other is reversible non-oxidative phase in which phosphorylated sugars are interconverted to generate xylulose-5P, ribulose-5P, and ribose-5P. Phosphoribosyl pyrophosphate (PRPP) formed from ribose-5P is an activated compound used in the biosynthesis of histidine and purine/pyrimidine nucleotides. This pathway map also shows the Entner-Doudoroff pathway where 6-P-gluconate is dehydrated and then cleaved into pyruvate and glyceraldehyde-3P.

Pentose phosphate pathway (Pentose phosphate cycle) (module M00004, complete in this genome):
1. beta-D-Glucose 6-phosphate => D-Glucono-1,5-lactone 6-phosphate. beta-D-Glucose 6-phosphate + NADP+ <=> D-Glucono-1,5-lactone 6-phosphate + NADPH + H+ (R02736, EC 1.1.1.363, 1.1.1.49). Catalysed by glucose-6-phosphate 1-dehydrogenase: zwf_1 (W01_05610), W01_11720, zwf_2 (W01_20180). Alternatively: beta-D-Glucose 6-phosphate + NAD+ <=> D-Glucono-1,5-lactone 6-phosphate + NADH + H+ (R10907, EC 1.1.1.363). Catalysed by glucose-6-phosphate 1-dehydrogenase: zwf_1, W01_11720, zwf_2.
2. D-Glucono-1,5-lactone 6-phosphate => 6-Phospho-D-gluconate. D-Glucono-1,5-lactone 6-phosphate + H2O <=> 6-Phospho-D-gluconate (R02035, EC 3.1.1.31). Catalysed by 6-phosphogluconolactonase: nagB (W01_01040).
3. 6-Phospho-D-gluconate => D-Ribulose 5-phosphate. 6-Phospho-D-gluconate + NADP+ <=> D-Ribulose 5-phosphate + CO2 + NADPH + H+ (R01528, EC 1.1.1.44). Catalysed by 6-phosphogluconate dehydrogenase: W01_05590. Alternatively: 6-Phospho-D-gluconate + NAD+ <=> D-Ribulose 5-phosphate + CO2 + NADH + H+ (R10221, EC 1.1.1.343). Catalysed by 6-phosphogluconate dehydrogenase: W01_05590.
4. D-Ribulose 5-phosphate <=> D-Xylulose 5-phosphate (R01529, EC 5.1.3.1). Catalysed by ribulose-phosphate 3-epimerase: rpe_1 (W01_01100), rpe_2 (W01_13230).
5. From the product of step 3: D-Ribulose 5-phosphate <=> D-Ribose 5-phosphate. D-Ribose 5-phosphate <=> D-Ribulose 5-phosphate (R01056, EC 5.3.1.6). Catalysed by ribose 5-phosphate isomerase A: rpiA (W01_16500).
6. D-Ribose 5-phosphate + D-Xylulose 5-phosphate <=> Sedoheptulose 7-phosphate + D-Glyceraldehyde 3-phosphate. Sedoheptulose 7-phosphate + D-Glyceraldehyde 3-phosphate <=> D-Ribose 5-phosphate + D-Xylulose 5-phosphate (R01641, EC 2.2.1.1). Catalysed by transketolase: tktA_1 (W01_17600), tktA_2 (W01_20150).
7. Sedoheptulose 7-phosphate + D-Glyceraldehyde 3-phosphate <=> D-Erythrose 4-phosphate + D-Fructose 6-phosphate (R08575, EC 2.2.1.2). Catalysed by transaldolase: tal_1 (W01_05620), tal_2 (W01_11700), tal_3 (W01_20170).
8. D-Erythrose 4-phosphate + D-Xylulose 5-phosphate <=> D-Fructose 6-phosphate + D-Glyceraldehyde 3-phosphate. D-Fructose 6-phosphate + D-Glyceraldehyde 3-phosphate <=> D-Erythrose 4-phosphate + D-Xylulose 5-phosphate (R01067, EC 2.2.1.1). Catalysed by transketolase: tktA_1, tktA_2.
9. D-Fructose 6-phosphate <=> alpha-D-Glucose 6-phosphate. alpha-D-Glucose 6-phosphate <=> D-Fructose 6-phosphate (R13199, EC 5.3.1.9). Catalysed by glucose-6-phosphate isomerase: pgi (W01_06990).
10. alpha-D-Glucose 6-phosphate <=> beta-D-Glucose 6-phosphate (R02739, EC 5.3.1.9). Catalysed by glucose-6-phosphate isomerase: pgi.

Formaldehyde assimilation, ribulose monophosphate pathway (module M00345, partly present):
1. D-Ribulose 5-phosphate + Formaldehyde <=> D-arabino-Hex-3-ulose 6-phosphate. Reaction R05338. No gene is listed for this step.
2. D-arabino-Hex-3-ulose 6-phosphate <=> D-Fructose 6-phosphate. Reaction R05339. No gene is listed for this step.
3. D-Fructose 6-phosphate => D-Fructose 1,6-bisphosphate. ATP + D-Fructose 6-phosphate <=> ADP + D-Fructose 1,6-bisphosphate (R00756, EC 2.7.1.11). Catalysed by ATP-dependent phosphofructokinase / diphosphate-dependent phosphofructokinase: pfp (W01_14700).
4. D-Fructose 1,6-bisphosphate <=> D-Glyceraldehyde 3-phosphate. D-Fructose 1,6-bisphosphate <=> Glycerone phosphate + D-Glyceraldehyde 3-phosphate (R01068, EC 4.1.2.13). Catalysed by fructose-bisphosphate aldolase, class I: W01_20120; fructose-bisphosphate aldolase, class II: fda (W01_17640).

Further reactions:
* D-Ribose 5-phosphate <=> 5-Phospho-alpha-D-ribose 1-diphosphate. ATP + D-Ribose 5-phosphate <=> AMP + 5-Phospho-alpha-D-ribose 1-diphosphate (R01049, EC 2.7.6.1). Catalysed by ribose-phosphate pyrophosphokinase: prs (W01_23000).
* D-Xylulose 5-phosphate => D-Glyceraldehyde 3-phosphate. D-Xylulose 5-phosphate + Orthophosphate <=> Acetyl phosphate + D-Glyceraldehyde 3-phosphate + H2O (R01621, EC 4.1.2.9). Catalysed by xylulose-5-phosphate/fructose-6-phosphate phosphoketolase: W01_04930.
* D-Fructose 6-phosphate <=> D-Fructose 1,6-bisphosphate. Diphosphate + D-Fructose 6-phosphate <=> Orthophosphate + D-Fructose 1,6-bisphosphate (R00764, EC 2.7.1.90). Catalysed by ATP-dependent phosphofructokinase / diphosphate-dependent phosphofructokinase: pfp.
* D-Fructose 1,6-bisphosphate => D-Fructose 6-phosphate. D-Fructose 1,6-bisphosphate + H2O <=> D-Fructose 6-phosphate + Orthophosphate (R00762, EC 3.1.3.11). Catalysed by fructose-1,6-bisphosphatase I: fbp_1 (W01_12540).
* alpha-D-Glucose 6-phosphate <=> beta-D-Fructose 6-phosphate (R02740, EC 5.3.1.9). Catalysed by glucose-6-phosphate isomerase: pgi.
* alpha-D-Ribose 1-phosphate <=> D-Ribose 5-phosphate (R01057, EC 5.4.2.2). Catalysed by phosphoglucomutase: pgm_1 (W01_20140); phosphomannomutase / phosphoglucomutase: pgm_2 (W01_25520).

Modules complete in this genome:
* Pentose phosphate pathway (Pentose phosphate cycle) (M00004)
* PRPP biosynthesis, ribose-5P => PRPP (M00005)
* Pentose phosphate pathway, oxidative phase, glucose-6P => ribulose-5P (M00006)
* Pentose phosphate pathway, non-oxidative phase, fructose-6P => ribose-5P (M00007)
